One subsystem of EMBL GEMs Legionella birminghamensis CDC 1407 AL 14, a genome-scale metabolic model of Legionella birminghamensis CDC 1407 AL 14: 3 reactions and 2 genes.
The model file names no subsystems; reactions are grouped by the subsystem or pathway that their identifiers have in BiGG, VMH, KEGG or MetaCyc, so a group may be only a fragment of its pathway.

1. Dihydroneopterin aldolase
   Dihydroneopterin → Glycolaldehyde + 2 Amino 4 hydroxy 6 hydroxymethyl 7 8 dihydropteridine  (cytosol)

2. Dihydropteroate synthase
   4-Aminobenzoate + 2 Amino 4 hydroxy 6 hydroxymethyl 7 8 dihydropteridine → Dihydropteroate + H2O  (cytosol)
   Genes: WP_058523297.1

3. PABB, EC 2.6.1.85
   Chorismate + Ammonium → 4-amino-4-deoxychorismate + H2O  (cytosol)
   Genes: WP_058522738.1

Genes: WP_058523297.1, WP_058522738.1

Subsystem: Folate biosynthesis